Pathway: mTOR signaling pathway - Hydra vulgaris (swiftwater hydra)
KEGG pathway hmg04150
Organism: Hydra vulgaris (swiftwater hydra) (Eukaryotes > Animals > other Eumetazoa > Cnidarians)
Derived from the reference map by orthology, which does not show that the pathway is active here.
Class: Environmental Information Processing > Signal transduction

## Interactions and regulation (reference wiring, genes placed by orthology)
- LOC101237679 group (LOC101237679, LOC100206230, LOC100210968, LOC101239697) inhibits LOC100197913/LOC100197551/LOC100213346.
- LOC100197913/LOC100197551/LOC100213346 inhibits LOC100213179.
- LOC100213179 binds LOC100209939.
- AMP activates LOC101238049.
- LOC101238049 activates the complex of LOC100204754/LOC100197539 + LOC100204955 by phosphorylation.
- LOC101238049 inhibits LOC100197178 by phosphorylation.
- The complex of LOC100204754/LOC100197539 + LOC100204955 inhibits LOC100205860.
- LOC100205860 activates LOC100197178.
- LOC100197178 binds LOC100198452, LOC101237927, LOC100213041 and LOC100198969.
- LOC100197178 activates LOC101239291, LOC100214900 and LOC100209609 by phosphorylation.
- LOC100197178 inhibits LOC100212126 by phosphorylation.
- LOC101237927 binds LOC100198969.
- LOC100209609 activates LOC100215411 and LOC100200285 by phosphorylation.
- The complex of LOC100213010 + LOC100200686 + LOC100209595 activates LOC101238049 by phosphorylation.
- LOC100198966 activates LOC101239814 group (LOC101239814, LOC100203620, LOC100199419, LOC101241404).
- LOC101239814 group activates the complex of LOC100213179 + LOC100209939.
- The complex of LOC100213179 + LOC100209939 activates LOC100197178.
- LOC100198784 group (LOC100198784, LOC100203652, LOC100209803, LOC100209716, LOC100206169, LOC100213508, LOC100211029) activates LOC101239814 group.
- LOC100215551 binds LOC101238286.
- The complex of LOC101238286 + LOC100215551 activates the complex of LOC100213179 + LOC100209939.
- LOC101236554 inhibits LOC100213179 by ubiquitination.
- hywnt1 group (hywnt1, hywnt7, hywnt9/10a, hywnt16, hywnt5a, hywnt9/10b, hywnt9/10c, hywnt8, hywnt11, LOC100203050) activates the complex of hyfzd5/8/LOC100204108/LOC100192247 + LOC100198100/LOC100198234.
- The complex of hyfzd5/8/LOC100204108/LOC100192247 + LOC100198100/LOC100198234 activates LOC100205784.
- LOC100205784 inhibits LOC100203080.
- LOC100203080 activates the complex of LOC100204754/LOC100197539 + LOC100204955 by phosphorylation.
- hyfzd5/8/LOC100204108/LOC100192247 binds LOC100198100/LOC100198234.
- LOC100199791 inhibits LOC100197178.
- LOC100205574/LOC101239852/LOC105843936 inhibits Phosphatidylinositol-3,4,5-trisphosphate by phosphorylation.
- Phosphatidylinositol-3,4,5-trisphosphate activates LOC100200349.
- LOC100200349 activates LOC100210496 by phosphorylation.
- LOC100210496 activates LOC100207607.
- LOC100210496 inhibits the complex of LOC100204754/LOC100197539 + LOC100204955 by phosphorylation.
- LOC100207607 activates LOC100197178 by phosphorylation.
- LOC100197178 activates LOC100200732 group (LOC100200732, LOC100204217, LOC100207737, LOC105849760) by phosphorylation.
- LOC101239291 inhibits LOC100214733.
- LOC100214733 activates LOC100199343.
- LOC100199343 activates LOC100196975.
- LOC100196975 activates LOC100209445/LOC100210556/LOC105845433.
- LOC100209445/LOC100210556/LOC105845433 activates LOC100201878.
- LOC100201878 activates LOC100213114 by phosphorylation.
- LOC100213114 activates LOC100204895 by phosphorylation.
- LOC100204895 activates LOC100202283 by phosphorylation.
- LOC100204895 inhibits the complex of LOC100204754/LOC100197539 + LOC100204955 by phosphorylation.
- LOC100202283 inhibits the complex of LOC100204754/LOC100197539 + LOC100204955 by phosphorylation.
- LOC100210375 activates Phosphatidylinositol-3,4,5-trisphosphate.
- LOC100210375 activates LOC100197178 by phosphorylation.

## Genes
- LOC100198966 (100198966): neutral amino acid transporter 9 [K14995]
- LOC100198784 (100198784): V-type proton ATPase catalytic subunit A isoform X1 [K02145; EC 7.1.2.2]
- LOC100203652 (100203652): V-type proton ATPase subunit B isoform X1 [K02147]
- LOC100209803 (100209803): V-type proton ATPase subunit C isoform X1 [K02148]
- LOC100209716 (100209716): V-type proton ATPase subunit E [K02150]
- LOC100206169 (100206169): probable V-type proton ATPase subunit F [K02151]
- LOC100213508 (100213508): V-type proton ATPase subunit G [K02152]
- LOC100211029 (100211029): V-type proton ATPase subunit H isoform X1 [K02144]
- LOC101239814 (101239814): ragulator complex protein LAMTOR1 [K20397]
- LOC100203620 (100203620): ragulator complex protein LAMTOR2 [K20398]
- LOC100199419 (100199419): ragulator complex protein LAMTOR3-A isoform X1 [K04370]
- LOC101241404 (101241404): ragulator complex protein LAMTOR4 homolog isoform X1 [K20399]
- LOC101238286 (101238286): folliculin isoform X1 [K09594]
- LOC100215551 (100215551): folliculin-interacting protein 1 isoform X1 [K20401]
- LOC100213179 (100213179): ras-related GTP-binding protein A isoform X1 [K16185]
- LOC100209939 (100209939): ras-related GTP-binding protein C isoform X1 [K16186]
- LOC100205284 (100205284): cytosolic arginine sensor for mTORC1 subunit 2 isoform X1 [K23081]
- LOC101237679 (101237679): GATOR2 complex protein MIOS-B isoform X1 [K20407]
- LOC100206230 (100206230): nucleoporin SEH1 isoform X1 [K14299]
- LOC100210968 (100210968): GATOR2 complex protein WDR24 isoform X1 [K20408]
- LOC101239697 (101239697): GATOR2 complex protein WDR59 isoform X1 [K20409]
- LOC100197913 (100197913): GATOR1 complex protein DEPDC5 isoform X1 [K20404]
- LOC100197551 (100197551): GATOR1 complex protein NPRL2 [K20405]
- LOC100213346 (100213346): GATOR1 complex protein NPRL3 isoform X1 [K20406]
- LOC101236554 (101236554): S-phase kinase-associated protein 2 isoform X1 [K03875]
- LOC100213041 (100213041): regulatory-associated protein of mTOR isoform X1 [K07204]
- LOC100197178 (100197178): serine/threonine-protein kinase mTOR isoform X1 [K07203; EC 2.7.11.1]
- LOC100199791 (100199791): DEP domain-containing mTOR-interacting protein isoform X1 [K20402]
- LOC100198452 (100198452): target of rapamycin complex subunit lst8 [K08266]
- LOC101237927 (101237927): telomere length regulation protein TEL2 homolog isoform X1 [K11137]
- LOC100198969 (100198969): TELO2-interacting protein 1 homolog isoform X1 [K20403]
- LOC101239291 (101239291): growth factor receptor-bound protein 14 isoform X1 [K20064]
- LOC100214900 (100214900): phosphatidate phosphatase LPIN2 isoform X1 [K15728; EC 3.1.3.4]
- LOC100212126 (100212126): serine/threonine-protein kinase unc-51 isoform X1 [K08269; EC 2.7.11.1]
- LOC100214157 (100214157): eukaryotic translation initiation factor 4E-1A isoform X1 [K03259]
- LOC101238393 (101238393): eukaryotic translation initiation factor 4E type 2 isoform X1 [K03259]
- LOC100209609 (100209609): ribosomal protein S6 kinase beta-2 isoform X1 [K04688; EC 2.7.11.1]
- LOC100215411 (100215411): eukaryotic translation initiation factor 4B isoform X1 [K03258]
- LOC100200285 (100200285): small ribosomal subunit protein eS6 [K02991]
- LOC100200686 (100200686): STE20-related kinase adapter protein alpha isoform X1 [K08271]
- LOC100213010 (100213010): serine/threonine-protein kinase STK11 [K07298; EC 2.7.11.1]
- LOC100209595 (100209595): calcium-binding protein 39 [K08272]
- LOC101238049 (101238049): 5'-AMP-activated protein kinase catalytic subunit alpha-2 isoform X1 [K07198; EC 2.7.11.31]
- LOC100204754 (100204754): hamartin isoform X1 [K07206]
- LOC100197539 (100197539): tuberin isoform X1 [K07207]
- LOC100204955 (100204955): TBC1 domain family member 7 [K20396]
- LOC100205860 (100205860): GTP-binding protein Rheb isoform X1 [K07208]
- hywnt1 (100204240): protein Wnt-1 isoform X1 [K03209]
- hywnt7 (100214868): protein Wnt-2b [K00182]
- hywnt9/10a (100215038): protein Wnt-1 [K00182]
- LOC100203050 (100203050): proto-oncogene Wnt-3-like precursor [K00312]
- hywnt16 (100207084): protein Wnt-4 isoform X1 [K00408]
- hywnt5a (100202930): secreted signaling factor Wnt5a [K00444]
- hywnt9/10b (100198339): protein Wnt-7b isoform X1 [K00572]
- hywnt9/10c (100214773): protein Wnt-1 [K00572]
- hywnt8 (100200795): secreted signaling factor Wnt8 precursor [K00714]
- hywnt11 (100197163): protein Wnt-4 [K01384]
- LOC100204108 (100204108): frizzled-1-like precursor [K02432]
- LOC100192247 (100192247): frizzled-4 [K02354]
- hyfzd5/8 (100192248): frizzled5/8 precursor [K02375]
- LOC100198100 (100198100): low-density lipoprotein receptor-related protein 6 isoform X1 [K03068]
- LOC100198234 (100198234): low-density lipoprotein receptor-related protein 6 isoform X1 [K03068]
- LOC100205784 (100205784): segment polarity protein dishevelled homolog DVL-3-like [K02353]
- LOC100203080 (100203080): glycogen synthase kinase-3 beta-like [K03083; EC 2.7.11.26]
- LOC100214733 (100214733): putative insulin-like peptide receptor precursor [K05087; EC 2.7.10.1]
- LOC100199343 (100199343): growth factor receptor-bound protein 2 isoform X1 [K04364]
- LOC100196975 (100196975): son of sevenless homolog 2 isoform X1 [K03099]
- LOC100209445 (100209445): ras-like protein RAS1 [K07827]
- LOC100210556 (100210556): GTPase NRas [K07827]
- LOC105845433 (105845433): uncharacterized protein LOC105845433 [K07827]
- LOC100201878 (100201878): serine/threonine-protein kinase A-Raf isoform X1 [K04365; EC 2.7.11.1]
- LOC100213114 (100213114): dual specificity mitogen-activated protein kinase kinase 1 isoform X1 [K04369; EC 2.7.12.2]
- LOC100204895 (100204895): mitogen-activated protein kinase 1 isoform X1 [K04371; EC 2.7.11.24]
- LOC100202283 (100202283): ribosomal protein S6 kinase 2 beta [K04373; EC 2.7.11.1]
- LOC100210375 (100210375): phosphatidylinositol 4,5-bisphosphate 3-kinase catalytic subunit beta isoform isoform X1 [K00922; EC 2.7.1.153]
- LOC100205574 (100205574): phosphatidylinositol 3,4,5-trisphosphate 3-phosphatase and dual-specificity protein phosphatase PTEN [K01110; EC 3.1.3.16, 3.1.3.48, 3.1.3.67]
- LOC101239852 (101239852): uncharacterized protein LOC101239852 isoform X1 [K01110; EC 3.1.3.16, 3.1.3.48, 3.1.3.67]
- LOC105843936 (105843936): uncharacterized protein LOC105843936 [K01110; EC 3.1.3.16, 3.1.3.48, 3.1.3.67]
- LOC100200349 (100200349): 3-phosphoinositide-dependent protein kinase 1 [K06276; EC 2.7.11.1]
- LOC100210496 (100210496): RAC-gamma serine/threonine-protein kinase isoform X1 [K04456; EC 2.7.11.1]
- LOC100207607 (100207607): inhibitor of nuclear factor kappa-B kinase subunit beta isoform X1 [K04467; EC 2.7.11.10]
- LOC100214433 (100214433): target of rapamycin complex 2 subunit MAPKAP1 isoform X1 [K20410]
- LOC100206050 (100206050): proline-rich protein 5 isoform X1 [K20411]
- LOC100200732 (100200732): ras-like GTP-binding protein Rho1 [K04513]
- LOC100204217 (100204217): ras-like GTP-binding protein RHO [K04513]
- LOC100207737 (100207737): ras-like GTP-binding protein Rho1 [K04513]
- LOC105849760 (105849760): ras-like GTP-binding protein RHO [K04513]
